Aminoacyl-tRNA biosynthesis in unclassified Sutterella (metagenomic species pangenome msp_1419)
Subsystem of Gut microbiome atlas model msp_1419, a genome-scale metabolic model of unclassified Sutterella (metagenomic species pangenome msp_1419). It holds 15 reactions.
The model file names no subsystems; reactions are grouped by the subsystem or pathway that their identifiers have in BiGG, VMH, KEGG or MetaCyc, so a group may be only a fragment of its pathway.

- ATP + H+ + L-Tyrosine + tRNA(Tyr) => PPi + AMP + L-Tyrosyl-tRNA(Tyr) in the cytosol. L-Tyrosine:tRNA(Tyr) ligase (AMP-forming) (EC 6.1.1.1), no gene assigned.
- ATP + L-Alanine + H+ + tRNA(Ala) => PPi + AMP + L-Alanyl-tRNA in the cytosol. L-Alanine:tRNA(Ala) ligase (AMP-forming) (EC 6.1.1.7), no gene assigned.
- ATP + L-Arginine + H+ + tRNA(Arg) => PPi + AMP + L-Arginyl-tRNA in the cytosol. L-Arginine:tRNA(Arg) ligase (AMP-forming) (EC 6.1.1.19), no gene assigned.
- ATP + L-Glutamine + H+ + tRNA(Gln) => PPi + AMP + Gln-tRNA(Gln) in the cytosol. L-Glutamine:tRNA(Gln) ligase (AMP-forming) (EC 6.1.1.18), no gene assigned.
- ATP + Glycine + H+ + tRNA(Gly) => PPi + AMP + Glycyl-tRNA(Gly) in the cytosol. Glycine:tRNA(Gly) ligase (AMP-forming) (EC 6.1.1.14), no gene assigned.
- ATP + H+ + L-Histidine + tRNA(His) => PPi + AMP + L-Histidyl-tRNA(His) in the cytosol. L-Histidine:tRNA(His) ligase (AMP-forming) (EC 6.1.1.21), no gene assigned.
- ATP + H+ + L-Isoleucine + tRNA(Ile) => PPi + AMP + L-Isoleucyl-tRNA(Ile) in the cytosol. L-Isoleucine:tRNA(Ile) ligase (AMP-forming) (EC 6.1.1.5), no gene assigned.
- ATP + H+ + L-Leucine + tRNA(Leu) => PPi + AMP + L-Leucyl-tRNA in the cytosol. L-Leucine:tRNA(Leu) ligase (AMP-forming) (EC 6.1.1.4), no gene assigned.
- ATP + L-Methionine + H+ + tRNA(Met) => PPi + AMP + L-Methionyl-tRNA in the cytosol. L-Methionine:tRNAMet ligase (AMP-forming) (EC 6.1.1.10), no gene assigned.
- ATP + L-Phenylalanine + H+ + tRNA(Phe) => PPi + AMP + L-Phenylalanyl-tRNA(Phe) in the cytosol. L-Phenylalanine:tRNA(Ala) ligase (AMP-forming) (EC 6.1.1.20), no gene assigned.
- ATP + H+ + L-Proline + tRNA(Pro) => PPi + AMP + L-Prolyl-tRNA(Pro) in the cytosol. L-Proline:tRNA(Pro) ligase (AMP-forming) (EC 6.1.1.15), no gene assigned.
- ATP + L-Threonine + tRNA(Thr) => PPi + AMP + L-Threonyl-tRNA(Thr) in the cytosol. L-Threonine:tRNA(Thr) ligase (AMP-forming) (EC 6.1.1.3), no gene assigned.
- ATP + L-Tryptophan + H+ + tRNA(Trp) => PPi + AMP + L-Tryptophanyl-tRNA(Trp) in the cytosol. L-Tryptophan -tRNA(Trp) ligase (AMP-forming) (EC 6.1.1.2), no gene assigned.
- ATP + H+ + L-Valine + tRNA(Val) => PPi + AMP + L-Valyl-tRNA(Val) in the cytosol. L-Valine:tRNAVal ligase (AMP-forming) (EC 6.1.1.9), no gene assigned.
- ATP + L-Aspartate + H+ + tRNA(Asp) => PPi + AMP + L-Aspartyl-tRNA(Asp) in the cytosol. L-Aspartate:tRNA(Asp) ligase (AMP-forming) (EC 6.1.1.12, 6.1.1.23), no gene assigned.